A KEGG organism pathway
Organism: Paenibacillus terrae (Prokaryotes > Bacteria > Bacilli > Paenibacillus)
Genes are placed on KEGG's reference pathway by orthology. The organism may not use every step.

## Reactions
- L-Tyrosine => L-Tyrosyl-tRNA(Tyr). ATP + L-Tyrosine + tRNA(Tyr) <=> AMP + Diphosphate + L-Tyrosyl-tRNA(Tyr) (R02918, EC 6.1.1.1). Catalysed by tyrosyl-tRNA synthetase: HPL003_24610.
- L-Alanine => L-Alanyl-tRNA. ATP + L-Alanine + tRNA(Ala) <=> AMP + Diphosphate + L-Alanyl-tRNA (R03038, EC 6.1.1.7). Catalysed by alanyl-tRNA synthetase: HPL003_27720, HPL003_03325.
- L-Arginine => L-Arginyl-tRNA(Arg). ATP + L-Arginine + tRNA(Arg) <=> AMP + Diphosphate + L-Arginyl-tRNA(Arg) (R03646, EC 6.1.1.19). Catalysed by arginyl-tRNA synthetase: HPL003_18620, argS (HPL003_08105).
- L-Asparagine => L-Asparaginyl-tRNA(Asn). ATP + L-Asparagine + tRNA(Asn) <=> AMP + Diphosphate + L-Asparaginyl-tRNA(Asn) (R03648, EC 6.1.1.22). Catalysed by asparaginyl-tRNA synthetase: asnC (HPL003_23175).
- L-Asparaginyl-tRNA(Asn) => L-Aspartyl-tRNA(Asn). L-Asparaginyl-tRNA(Asn) + L-Glutamate + Orthophosphate + ADP <=> L-Aspartyl-tRNA(Asn) + L-Glutamine + ATP + H2O (R04212, EC 6.3.5.6). Catalysed by aspartyl-tRNA(Asn)/glutamyl-tRNA(Gln) amidotransferase subunit A: gatA (HPL003_02555); aspartyl-tRNA(Asn)/glutamyl-tRNA(Gln) amidotransferase subunit B: HPL003_02550; aspartyl-tRNA(Asn)/glutamyl-tRNA(Gln) amidotransferase subunit C: HPL003_02560.
- L-Cysteine => L-Cysteinyl-tRNA(Cys). ATP + L-Cysteine + tRNA(Cys) <=> AMP + Diphosphate + L-Cysteinyl-tRNA(Cys) (R03650, EC 6.1.1.16). Catalysed by cysteinyl-tRNA synthetase: cysS (HPL003_04005).
- L-Glutamate => L-Glutamyl-tRNA(Gln). ATP + L-Glutamate + tRNA(Gln) <=> AMP + Diphosphate + L-Glutamyl-tRNA(Gln) (R03651, EC 6.1.1.24). Catalysed by nondiscriminating glutamyl-tRNA synthetase: HPL003_04015.
- L-Glutamine => Glutaminyl-tRNA. ATP + L-Glutamine + tRNA(Gln) <=> AMP + Diphosphate + Glutaminyl-tRNA (R03652, EC 6.1.1.18). Catalysed by glutaminyl-tRNA synthetase: HPL003_04975.
- Glutaminyl-tRNA => L-Glutamyl-tRNA(Gln). Glutaminyl-tRNA + L-Glutamate + Orthophosphate + ADP <=> L-Glutamyl-tRNA(Gln) + L-Glutamine + ATP + H2O (R03905, EC 6.3.5.7). Catalysed by aspartyl-tRNA(Asn)/glutamyl-tRNA(Gln) amidotransferase subunit A: gatA; aspartyl-tRNA(Asn)/glutamyl-tRNA(Gln) amidotransferase subunit B: HPL003_02550; aspartyl-tRNA(Asn)/glutamyl-tRNA(Gln) amidotransferase subunit C: HPL003_02560.
- Glycine => Glycyl-tRNA(Gly). ATP + Glycine + tRNA(Gly) <=> AMP + Diphosphate + Glycyl-tRNA(Gly) (R03654, EC 6.1.1.14). Catalysed by glycyl-tRNA synthetase alpha chain: glyQ (HPL003_25420); glycyl-tRNA synthetase beta chain: glyS (HPL003_25415).
- L-Histidine => L-Histidyl-tRNA(His). ATP + L-Histidine + tRNA(His) <=> AMP + Diphosphate + L-Histidyl-tRNA(His) (R03655, EC 6.1.1.21). Catalysed by histidyl-tRNA synthetase: HPL003_27880.
- L-Isoleucine => L-Isoleucyl-tRNA(Ile). ATP + L-Isoleucine + tRNA(Ile) <=> AMP + Diphosphate + L-Isoleucyl-tRNA(Ile) (R03656, EC 6.1.1.5). Catalysed by isoleucyl-tRNA synthetase: ileS (HPL003_25100).
- L-Leucine => L-Leucyl-tRNA. ATP + L-Leucine + tRNA(Leu) <=> AMP + Diphosphate + L-Leucyl-tRNA (R03657, EC 6.1.1.4). Catalysed by leucyl-tRNA synthetase: leuS (HPL003_25715).
- L-Lysine => L-Lysyl-tRNA. ATP + L-Lysine + tRNA(Lys) <=> AMP + Diphosphate + L-Lysyl-tRNA (R03658, EC 6.1.1.6). Catalysed by lysyl-tRNA synthetase, class II: lysS (HPL003_07855).
- L-Methionine => L-Methionyl-tRNA. ATP + L-Methionine + tRNA(Met) <=> AMP + Diphosphate + L-Methionyl-tRNA (R03659, EC 6.1.1.10). Catalysed by methionyl-tRNA synthetase: HPL003_24200.
- L-Phenylalanine => L-Phenylalanyl-tRNA(Phe). ATP + L-Phenylalanine + tRNA(Phe) <=> AMP + Diphosphate + L-Phenylalanyl-tRNA(Phe) (R03660, EC 6.1.1.20). Catalysed by phenylalanyl-tRNA synthetase alpha chain: pheS (HPL003_15545); phenylalanyl-tRNA synthetase beta chain: pheT (HPL003_15550).
- L-Proline => L-Prolyl-tRNA(Pro). ATP + L-Proline + tRNA(Pro) <=> AMP + Diphosphate + L-Prolyl-tRNA(Pro) (R03661, EC 6.1.1.15). Catalysed by prolyl-tRNA synthetase: HPL003_18345.
- L-Serine => L-Seryl-tRNA(Ser). ATP + L-Serine + tRNA(Ser) <=> AMP + Diphosphate + L-Seryl-tRNA(Ser) (R03662, EC 6.1.1.11). Catalysed by seryl-tRNA synthetase: HPL003_07895, HPL003_06230.
- L-Threonine => L-Threonyl-tRNA(Thr). ATP + L-Threonine + tRNA(Thr) <=> AMP + Diphosphate + L-Threonyl-tRNA(Thr) (R03663, EC 6.1.1.3). Catalysed by threonyl-tRNA synthetase: HPL003_10380.
- L-Tryptophan => L-Tryptophanyl-tRNA(Trp). ATP + L-Tryptophan + tRNA(Trp) <=> AMP + Diphosphate + L-Tryptophanyl-tRNA(Trp) (R03664, EC 6.1.1.2). Catalysed by tryptophanyl-tRNA synthetase: HPL003_01610.
- L-Valine => L-Valyl-tRNA(Val). ATP + L-Valine + tRNA(Val) <=> AMP + Diphosphate + L-Valyl-tRNA(Val) (R03665, EC 6.1.1.9). Catalysed by valyl-tRNA synthetase: valS (HPL003_00130).
- L-Aspartate => L-Aspartyl-tRNA(Asp). tRNA(Asp) + L-Aspartate + ATP <=> L-Aspartyl-tRNA(Asp) + Diphosphate + AMP (R05577, EC 6.1.1.12). Catalysed by aspartyl-tRNA synthetase: aspS (HPL003_27875).
- L-Glutamate => L-Glutamyl-tRNA(Glu). tRNA(Glu) + L-Glutamate + ATP <=> L-Glutamyl-tRNA(Glu) + Diphosphate + AMP (R05578, EC 6.1.1.24). Catalysed by nondiscriminating glutamyl-tRNA synthetase: HPL003_04015.
- L-Serine => L-Seryl-tRNA(Sec). ATP + L-Serine + tRNA(Sec) <=> AMP + Diphosphate + L-Seryl-tRNA(Sec) (R08218, EC 6.1.1.11). Catalysed by seryl-tRNA synthetase: HPL003_07895, HPL003_06230.

## Other genes on the map
- HPL003_t28078: tRNA-Ala [K14218]
- HPL003_t28082: tRNA-Ala [K14218]
- HPL003_t28090: tRNA-Ala [K14218]
- HPL003_t28112: tRNA-Ala [K14218]
- HPL003_t28166: tRNA-Ala [K14218]
- HPL003_t28022: tRNA-Arg [K14219]
- HPL003_t28024: tRNA-Arg [K14219]
- HPL003_t28108: tRNA-Arg [K14219]
- HPL003_t28060: tRNA-Arg [K14219]
- HPL003_t28142: tRNA-Arg [K14219]
- HPL003_t28182: tRNA-Arg [K14219]
- HPL003_t28020: tRNA-Asn [K14220]
- HPL003_t28076: tRNA-Asn [K14220]
- HPL003_t28114: tRNA-Asn [K14220]
- HPL003_t28054: tRNA-Asn [K14220]
- HPL003_t28150: tRNA-Asn [K14220]
- HPL003_t28044: tRNA-Asp [K14221]
- HPL003_t28122: tRNA-Asp [K14221]
- HPL003_t28188: tRNA-Asp [K14221]
- HPL003_t28100: tRNA-Asp [K14221]
- HPL003_t28028: tRNA-Cys [K14222]
- HPL003_t28140: tRNA-Cys [K14222]
- HPL003_t28032: tRNA-Gln [K14223]
- HPL003_t28068: tRNA-Gln [K14223]
- HPL003_t28132: tRNA-Gln [K14223]
- HPL003_t28016: tRNA-Glu [K14224]
- HPL003_t28154: tRNA-Glu [K14224]
- HPL003_t28116: tRNA-Glu [K14224]
- HPL003_t28072: tRNA-Glu [K14224]
- HPL003_t28050: tRNA-Glu [K14224]
- HPL003_t28056: tRNA-Gly [K14225]
- HPL003_t28146: tRNA-Gly [K14225]
- HPL003_t28162: tRNA-Gly [K14225]
- HPL003_t28062: tRNA-Gly [K14225]
- HPL003_t28138: tRNA-Gly [K14225]
- HPL003_t28184: tRNA-Gly [K14225]
- HPL003_t28030: tRNA-Gly [K14225]
- HPL003_t28130: tRNA-His [K14226]
- HPL003_t28034: tRNA-His [K14226]
- HPL003_t28080: tRNA-Ile [K14227]
- HPL003_t28088: tRNA-Ile [K14227]
- HPL003_t28110: tRNA-Ile [K14227]
- HPL003_t28180: tRNA-Leu [K14228]
- HPL003_t28026: tRNA-Leu [K14228]
- HPL003_t28064: tRNA-Leu [K14228]
- HPL003_t28136: tRNA-Leu [K14228]
- HPL003_t28170: tRNA-Leu [K14228]
- HPL003_t28168: tRNA-Leu [K14228]
- HPL003_t28174: tRNA-Leu [K14228]
- HPL003_t28158: tRNA-Leu [K14228]
- HPL003_t28160: tRNA-Leu [K14228]
- HPL003_t28066: tRNA-Lys [K14229]
- HPL003_t28186: tRNA-Lys [K14229]
- HPL003_t28156: tRNA-Lys [K14229]
- HPL003_t28134: tRNA-Lys [K14229]
- HPL003_t28106: tRNA-Lys [K14229]
- HPL003_t28164: tRNA-Lys [K14229]
- HPL003_t28176: tRNA-Met [K14230]
- HPL003_t28094: tRNA-Met [K14230]
- HPL003_t28012: tRNA-Met [K14230]
- HPL003_t28046: tRNA-Met [K14230]
- HPL003_t28120: tRNA-Met [K14230]
- HPL003_t28102: tRNA-Phe [K14231]
- HPL003_t28124: tRNA-Phe [K14231]
- HPL003_t28042: tRNA-Phe [K14231]
- HPL003_t28058: tRNA-Pro [K14232]
- HPL003_t28144: tRNA-Pro [K14232]
- HPL003_t28178: tRNA-Pro [K14232]
- HPL003_t28018: tRNA-Ser [K14233]
- HPL003_t28052: tRNA-Ser [K14233]
- HPL003_t28084: tRNA-Ser [K14233]
- HPL003_t28086: tRNA-Ser [K14233]
- HPL003_t28092: tRNA-Ser [K14233]
- HPL003_t28152: tRNA-Ser [K14233]
- HPL003_t28040: tRNA-Thr [K14234]
- HPL003_t28098: tRNA-Thr [K14234]
- HPL003_t28126: tRNA-Thr [K14234]
- HPL003_t28148: tRNA-Thr [K14234]
- HPL003_t28074: tRNA-Thr [K14234]
- HPL003_t28036: tRNA-Trp [K14235]
- HPL003_t28038: tRNA-Tyr [K14236]
- HPL003_t28104: tRNA-Tyr [K14236]
- HPL003_t28128: tRNA-Tyr [K14236]
- HPL003_t28172: tRNA-Val [K14237]
- HPL003_t28014: tRNA-Val [K14237]
- HPL003_t28096: tRNA-Val [K14237]
- HPL003_t28118: tRNA-Val [K14237]
- HPL003_t28070: tRNA-Val [K14237]
- HPL003_t28048: tRNA-Val [K14237]

## Compounds on the reference map, across all species
L-Glutamate; Glycine; L-Alanine; L-Lysine; L-Aspartate; L-Arginine; L-Glutamine; L-Serine; L-Methionine; L-Tryptophan; L-Phenylalanine; L-Tyrosine; L-Cysteine; Tetrahydrofolate; L-Leucine; L-Histidine; L-Proline; L-Asparagine; L-Valine; L-Threonine; 10-Formyltetrahydrofolate; L-Isoleucine; L-Alanyl-tRNA; O-Phospho-L-serine; L-Lysyl-tRNA; L-Leucyl-tRNA; L-Arginyl-tRNA(Arg); Glutaminyl-tRNA; Glycyl-tRNA(Gly); L-Methionyl-tRNA; L-Seryl-tRNA(Ser); L-Valyl-tRNA(Val); L-Prolyl-tRNA(Pro); L-Tyrosyl-tRNA(Tyr); L-Aspartyl-tRNA(Asp); L-Glutamyl-tRNA(Glu); L-Histidyl-tRNA(His); L-Threonyl-tRNA(Thr); L-Cysteinyl-tRNA(Cys); L-Isoleucyl-tRNA(Ile); N-Formylmethionyl-tRNA; L-Asparaginyl-tRNA(Asn); L-Phenylalanyl-tRNA(Phe); L-Tryptophanyl-tRNA(Trp); L-Glutamyl-tRNA(Gln); L-Aspartyl-tRNA(Asn); L-Seryl-tRNA(Sec); L-Selenocysteinyl-tRNA(Sec); L-Pyrrolysine; O-Phosphoseryl-tRNA(Sec); O-Phosphoseryl-tRNA(Cys); L-Pyrrolysyl-tRNA(Pyl)

Name of this pathway: Aminoacyl-tRNA biosynthesis - Paenibacillus terrae
KEGG pathway pta00970
Class: Genetic Information Processing > Translation

## Related pathways
- Alanine, aspartate and glutamate metabolism; Glycine, serine and threonine metabolism; Cysteine and methionine metabolism; Valine, leucine and isoleucine biosynthesis; Lysine biosynthesis; Arginine and proline metabolism; Histidine metabolism; Tryptophan metabolism; Phenylalanine, tyrosine and tryptophan biosynthesis
